Riboflavin biosynthesis in Tistrella mobilis KA081020-065

Class: Cofactor biosynthesis. Proteins placed by automatic annotation (unreviewed entries).

Sub-pathway: 2-hydroxy-3-oxobutyl phosphate from D-ribulose 5-phosphate
Step 1 of 1: 3,4-dihydroxy-2-butanone-4-phosphate synthase (EC 4.1.99.12). Genes: ribB (TMO_1821, I3TLM2), ribB (TMO_2035, I3TM85)
  D-ribulose 5-phosphate = (2S)-2-hydroxy-3-oxobutyl phosphate + formate + H(+) [RHEA:18457]

Sub-pathway: 5-amino-6-(D-ribitylamino)uracil from GTP
Step 1 of 4: GTP cyclohydrolase II (EC 3.5.4.25). Genes: ribA (TMO_3432, I3TR82)
  GTP + 4 H2O = 2,5-diamino-6-hydroxy-4-(5-phosphoribosylamino)-pyrimidine + formate + 2 phosphate + 3 H(+) [RHEA:23704]
Step 2 of 4: diaminohydroxyphosphoribosylaminopyrimidine deaminase (EC 3.5.4.26); 5-amino-6-(5-phosphoribosylamino)uracil reductase (EC 1.1.1.193). Genes: ribD (TMO_1823, I3TLM4)
  2,5-diamino-6-hydroxy-4-(5-phosphoribosylamino)-pyrimidine + H2O + H(+) = 5-amino-6-(5-phospho-D-ribosylamino)uracil + NH4(+) [RHEA:21868]
  5-amino-6-(5-phospho-D-ribitylamino)uracil + NADP(+) = 5-amino-6-(5-phospho-D-ribosylamino)uracil + NADPH + H(+) [RHEA:17845]

Sub-pathway: riboflavin from 2-hydroxy-3-oxobutyl phosphate and 5-amino-6-(D-ribitylamino)uracil
Step 1 of 2: 6,7-dimethyl-8-ribityllumazine synthase (EC 2.5.1.78). Genes: ribH (TMO_0481, I3THT2), ribH (TMO_1820, I3TLM1)
  (2S)-2-hydroxy-3-oxobutyl phosphate + 5-amino-6-(D-ribitylamino)uracil = 6,7-dimethyl-8-(1-D-ribityl)lumazine + phosphate + 2 H2O + H(+) [RHEA:26152]

Not placed at a step:
Other members. Genes: TMO_3435 (I3TR85)
